Organism: Erigeron canadensis
Source: MapMan bin assignment (PLAZA 5.0)

Genes assigned to this bin (32):
ECA246G4594 ECA238G2013 ECA238G1788 ECA233G4805 ECA246G3560 ECA246G2247 ECA236G4295 ECA233G5706 ECA236G4550 ECA233G5029 ECA248G3500 ECA248G2730 ECA238G0178 ECA246G4183 ECA233G1077 ECA247G2686 ECA232G3093 ECA236G4541 ECA232G4700 ECA233G3851 ECA236G0801 ECA238G3589 ECA248G1998 ECA247G0406 ECA246G2641
ECA240G0636 ECA246G3349 ECA246G1922 ECA232G1436 ECA232G4809 ECA232G2560 ECA238G4106

MapMan bin: Protein modification > phosphorylation > TKL protein kinase superfamily > protein kinase (LRR-XI)
Identifier: 18.4.1.11
Parent bin: Protein modification > phosphorylation > TKL protein kinase superfamily
